# Glutathione metabolism - Nymphaea colorata (blue-petal water lily)
KEGG pathway ncol00480
Organism: Nymphaea colorata (blue-petal water lily) (Eukaryotes > Plants > Basal angiosperms > Water-lily family)
Genes are placed on KEGG's reference pathway by orthology. The organism may not use every step.
Class: Metabolism > Metabolism of other amino acids

Glutathione biosynthesis, glutamate => glutathione (module M00118, complete in this genome)
1. L-Glutamate => gamma-L-Glutamyl-L-cysteine. ATP + L-Glutamate + L-Cysteine <=> ADP + Orthophosphate + gamma-L-Glutamyl-L-cysteine (R00894, EC 6.3.2.2). Catalysed by glutamate---cysteine ligase: 116265529.
2. gamma-L-Glutamyl-L-cysteine => Glutathione. ATP + gamma-L-Glutamyl-L-cysteine + Glycine <=> ADP + Orthophosphate + Glutathione (R00497, EC 6.3.2.3). Catalysed by glutathione synthase: 116260931.

Further reactions
gamma-L-Glutamyl-L-cysteine => L-Cysteine + 5-Oxoproline. gamma-L-Glutamyl-L-cysteine <=> 5-Oxoproline + L-Cysteine (R02743, EC 4.3.2.9). Catalysed by gamma-glutamylcyclotransferase, plant: 116262524, 116249217.
5-Oxoproline => L-Glutamate. ATP + 5-Oxoproline + 2 H2O <=> ADP + Orthophosphate + L-Glutamate (R00251, EC 3.5.2.9). Catalysed by 5-oxoprolinase (ATP-hydrolysing): 116254496.
NADPH + Glutathione disulfide => NADP+ + Glutathione. 2 Glutathione + NADP+ <=> Glutathione disulfide + NADPH + H+ (R00115, EC 1.8.1.7). Catalysed by glutathione reductase (NADPH): 116255707, 116266317.
Glutathione => Glutathione disulfide. Hydrogen peroxide + 2 Glutathione <=> Glutathione disulfide + 2 H2O (R00274, EC 1.11.1.9). Catalysed by glutathione peroxidase: 116251448, 116252679, 116264432, 116265445.
Glutathione => Cys-Gly + L-Glutamate. Glutathione + H2O <=> Cys-Gly + L-Glutamate (R00494, EC 3.4.19.13). Catalysed by gamma-glutamyltranspeptidase / glutathione hydrolase / leukotriene-C4 hydrolase: 116263310.
Cys-Gly => Glycine + L-Cysteine. Cys-Gly + H2O <=> L-Cysteine + Glycine (R00899, EC 3.4.11.1, 3.4.11.2). Catalysed by leucyl aminopeptidase: 116250135; aminopeptidase N: 116265540.
Glutathione <=> Glutathione disulfide. Dehydroascorbate + 2 Glutathione <=> Glutathione disulfide + Ascorbate (R01108, EC 1.8.5.1). Catalysed by glutathione dehydrogenase/transferase: 116254866, 116255819.
Glutathione + L-Amino acid => (5-L-Glutamyl)-L-amino acid + Cys-Gly. Glutathione + L-Amino acid <=> Cys-Gly + (5-L-Glutamyl)-L-amino acid (R01262, EC 2.3.2.2). Catalysed by gamma-glutamyltranspeptidase / glutathione hydrolase / leukotriene-C4 hydrolase: 116263310.
(5-L-Glutamyl)-L-amino acid <=> 5-Oxoproline + L-Amino acid (R03749, EC 4.3.2.9). Catalysed by gamma-glutamylcyclotransferase, plant: 116262524, 116249217.
RX + Glutathione => R-S-Glutathione. RX + Glutathione <=> Halide + R-S-Glutathione (R03522, EC 2.5.1.18). Catalysed by glutathione S-transferase: 116249718, 116250187, 116261369, 116251203, 116251252, 116261902, 116253936, 116254031, 116254044, 116254109, 116254304, 116254865, 116254906, 116255276, 116256302, 116256315, 116256335, 116245622, 116256474, 116256898, 116256927, 116267559, 116268063, 116247280, 116248127, 116259083, 116248210, 116248453, 116259989; glutathione dehydrogenase/transferase: 116254866, 116255819.
R-S-Glutathione => R-S-Cysteinylglycine + L-Glutamate. R-S-Glutathione + H2O <=> R-S-Cysteinylglycine + L-Glutamate (R03916, EC 2.3.2.2). Catalysed by gamma-glutamyltranspeptidase / glutathione hydrolase / leukotriene-C4 hydrolase: 116263310.
R-S-Cysteinylglycine => S-Substituted L-cysteine + Glycine. R-S-Cysteinylglycine + H2O <=> S-Substituted L-cysteine + Glycine (R04951, EC 3.4.11.1, 3.4.11.2). Catalysed by leucyl aminopeptidase: 116250135; aminopeptidase N: 116265540.
Glutathione => Glutathione disulfide. 2 Glutathione + ROOH <=> Glutathione disulfide + H2O + ROH (R12578, EC 1.11.1.27). Catalysed by peroxiredoxin 6: 116263208.
Tryparedoxin => Tryparedoxin disulfide. 2'-Deoxyribonucleoside diphosphate + Tryparedoxin disulfide + H2O <=> Ribonucleoside diphosphate + Tryparedoxin (R08363, EC 1.17.4.1). Catalysed by ribonucleoside-diphosphate reductase subunit M1: 116265082, 116244989, 116266988; ribonucleoside-diphosphate reductase subunit M2: 116250976, 116264132, 116268004, 116247188.
Trypanothione => Trypanothione disulfide. 2'-Deoxyribonucleoside diphosphate + Trypanothione disulfide + H2O <=> Ribonucleoside diphosphate + Trypanothione (R08364, EC 1.17.4.1). Catalysed by ribonucleoside-diphosphate reductase subunit M1: 116265082, 116244989, 116266988; ribonucleoside-diphosphate reductase subunit M2: 116250976, 116264132, 116268004, 116247188.
NADP+ => NADPH. Isocitrate + NADP+ <=> 2-Oxoglutarate + CO2 + NADPH + H+ (R00267, EC 1.1.1.42). Catalysed by isocitrate dehydrogenase: 116264829, 116255121, 116268182.
NADP+ => NADPH. 6-Phospho-D-gluconate + NADP+ <=> D-Ribulose 5-phosphate + CO2 + NADPH + H+ (R01528, EC 1.1.1.44). Catalysed by 6-phosphogluconate dehydrogenase: 116262497, 116254479, 116258405, 116259057.
NADP+ => NADPH. beta-D-Glucose 6-phosphate + NADP+ <=> D-Glucono-1,5-lactone 6-phosphate + NADPH + H+ (R02736, EC 1.1.1.363, 1.1.1.49). Catalysed by glucose-6-phosphate 1-dehydrogenase: 116250089, 116262507, 116258086, 116247736, 116247763, 116259280.
Ascorbate => Dehydroascorbate. Ascorbate + Hydrogen peroxide <=> Dehydroascorbate + 2 H2O (R00644, EC 1.11.1.11). Catalysed by L-ascorbate peroxidase: 116254643, 116255429, 116266532, 116255882, 116245954, 116248806, 116260421.
L-Ornithine => Putrescine. L-Ornithine <=> Putrescine + CO2 (R00670, EC 4.1.1.17). Catalysed by ornithine decarboxylase: 116247054.
Putrescine => Spermidine. S-Adenosylmethioninamine + Putrescine <=> 5'-Methylthioadenosine + Spermidine (R01920, EC 2.5.1.16). Catalysed by spermidine synthase: 116252509, 116256212.
Cadaverine => Aminopropylcadaverine. S-Adenosylmethioninamine + Cadaverine <=> 5'-Methylthioadenosine + Aminopropylcadaverine (R08359, EC 2.5.1.16). Catalysed by spermidine synthase: 116252509, 116256212.

Compounds on the reference map, across all species
NADPH; NADP+; Acetyl-CoA; L-Glutamate; Glycine; Glutathione; Ascorbate; L-Ornithine; L-Cysteine; Glutathione disulfide; Putrescine; L-Amino acid; Spermidine; gamma-L-Glutamyl-L-cysteine; Spermine; RX; Cys-Gly; Cadaverine; 5-Oxoproline; Trypanothione; R-S-Glutathione; Trypanothione disulfide; Bis-gamma-glutamylcystine; (5-L-Glutamyl)-L-amino acid; Dehydroascorbate; S-Substituted L-cysteine; S-Substituted N-acetyl-L-cysteine; R-S-Cysteinylglycine; Glutathionylspermidine; Glutathionylspermine; Bis(glutathionyl)spermine; Bis(glutathionyl)spermine disulfide; Aminopropylcadaverine; Glutathionylaminopropylcadaverine; Homotrypanothione; Homotrypanothione disulfide; Tryparedoxin; Tryparedoxin disulfide

Modules complete in this genome
Glutathione biosynthesis, glutamate => glutathione (M00118)

Related pathways
Arginine biosynthesis; Alanine, aspartate and glutamate metabolism; Cysteine and methionine metabolism; Taurine and hypotaurine metabolism; Cyanoamino acid metabolism
